1891094.4 (emmamglass/ProbioticsAndWomensHealth): Caprolactam degradation
Organism: Pandoraea fibrosis
4 reactions and 16 genes.
The model file names no subsystems; reactions are grouped by the subsystem or pathway that their identifiers have in BiGG, VMH, KEGG or MetaCyc, so a group may be only a fragment of its pathway.
Gene identifiers with a prefix, such as nsr:NS506_01995, appear to be sequence matches in KEGG and can belong to other species.

- 2-Oxepanone + H2O => 6-Hydroxyhexanoate + H+ in the cytosol. epsilon-Caprolactone lactonohydrolase (EC 3.1.1.-, 3.1.1.17), encoded by nsr:NS506_01995 or rhz:RHPLAN_03320 or kphy:AOZ06_24390 or luo:HHL09_09095 or lmoi:VV02_16325 or rbs:RHODOSMS8_02362 or brc:BCCGELA001_30945 or lmoi:VV02_08280.
- 6-Oxohexanoate + H2O + NADP <=> Adipate + NADPH + 2 H+ in the cytosol. 6-Oxohexanoate:NADP oxidoreductase (EC 1.2.1.4, 1.2.1.63), encoded by sals:SLNWT_3889 or aav:Aave_0115.
- N-Cyclohexylformamide + H+ <=> Cyclohexyl isocyanide + H2O in the cytosol. N-cyclohexylformamide hydro-lyase (EC 4.2.1.103), encoded by gur:Gura_3530 or ecog:FIV45_01405 or tgr:Tgr7_1680 or bgl:bglu_1g11570 or afi:Acife_1491.
- FADH2 + 5-Carboxy-2-pentenoyl-CoA => Adipyl-CoA + FAD in the cytosol. dicarboxylate acyl-coa dehydrogenase (c6:0) (EC 1.3.99.-), encoded by pfib:PI93_009555.